# Amino acid metabolism > shikimate group amino acid biosynthesis > tryptophan > indole-3-glycerol phosphate synthase

Organism: Physcomitrium patens
Source: MapMan bin assignment (MapMan store resource 542)

Genes assigned to this bin (1):
- pp3c10_25830v3.1

Identifier: 4.5.3.4
Parent bin: Amino acid metabolism > shikimate group amino acid biosynthesis > tryptophan
